# Chromatin organisation > histone chaperone activities > histone chaperone (NAP)

Organism: Oryza sativa ssp. indica
Source: MapMan bin assignment (PLAZA 5.0)

Genes assigned to this bin (4):
OsR498G0612927600.01 OsR498G0101872000.01 OsR498G0511263800.01 OsR498G0611631300.01

Identifier: 12.2.6
Parent bin: Chromatin organisation > histone chaperone activities
